Organism: Devosia chinhatensis. Proteins placed by automatic annotation (unreviewed entries).

Other members. Genes: acpP (VE26_04020, A0A0F5FK03)

Pathway: KDO(2)-lipid A biosynthesis (glycolipid biosynthesis) in Devosia chinhatensis.
